KBase model GCF_001023575.1: Reactions with no subsystem (part 2 of 2)
Organism: Actinobacteria bacterium IMCC26256
177 reactions and 197 genes.

reaction | equation | compartment | EC | gene rule | PMID
rxn10207_c0: isotetradecanoyl-glycerol-3-phosphate O-acyltransferase | Glycerol-3-phosphate + fa1coa -> CoA + 1-isotetradecanoyl-sn-glycerol 3-phosphate | cytosol | 2.3.1.15 | IMCC26256_RS01545 and IMCC26256_RS03800 | -
rxn09978_c0: beta-glucosidase (methyl-alpha-D-glucoside) | H2O + alpha-Methyl-D-glucoside <-> D-Glucose + Methanol | cytosol | 3.2.1.21 | IMCC26256_RS07605 | -
rxn09979_c0: beta-glucosidase | H2O + beta-Methylglucoside <-> D-Glucose + Methanol | cytosol | 3.2.1.21 | IMCC26256_RS07605 | -
rxn10202_c0: glycerol-3-phosphate: acyl-coa acyltransferase (16:0) | H+ + Glycerol-3-phosphate + Palmitoyl-CoA -> CoA + 1-hexadecanoyl-sn-glycerol 3-phosphate | cytosol | 2.3.1.15 | IMCC26256_RS01545 and IMCC26256_RS03800 | -
rxn10211_c0: palmitoyl-1-acylglycerol-3-phosphate O-acyltransferase | Palmitoyl-CoA + 1-hexadecanoyl-sn-glycerol 3-phosphate -> CoA + 1,2-dihexadecanoyl-sn-glycerol 3-phosphate | cytosol | 2.3.1.51 | IMCC26256_RS05515 and IMCC26256_RS02010 and IMCC26256_RS07930 and IMCC26256_RS03430 | -
rxn03236_c0: 4a-hydroxytetrahydrobiopterin hydro-lyase | 4a-Hydroxytetrahydrobiopterin <-> H2O + Dihydrobiopterin | cytosol | 4.2.1.96 | IMCC26256_RS07155 | -
rxn05252_c0: FACOAL170(ISO) | ATP + CoA + fa11 -> PPi + AMP + fa11coa | cytosol | 6.2.1.3 | IMCC26256_RS02765 and IMCC26256_RS06645 and IMCC26256_RS06585 and IMCC26256_RS06595 and IMCC26256_RS09255 and IMCC26256_RS02520 and IMCC26256_RS09355 and IMCC26256_RS09120 and IMCC26256_RS10140 and IMCC26256_RS10985 and IMCC26256_RS06655 and IMCC26256_RS06815 and IMCC26256_RS02245 and IMCC26256_RS03740 and IMCC26256_RS06235 and IMCC26256_RS00865 and IMCC26256_RS00375 | -
rxn10205_c0: isoheptadecanoyl-glycerol-3-phosphate O-acyltransferase | Glycerol-3-phosphate + fa11coa -> CoA + 1-isoheptadecanoyl-sn-glycerol 3-phosphate | cytosol | 2.3.1.15 | IMCC26256_RS01545 and IMCC26256_RS03800 | -
rxn10214_c0: isoheptadecanoyl-1-acylglycerol-3-phosphate O-acyltransferase | fa11coa + 1-isoheptadecanoyl-sn-glycerol 3-phosphate -> CoA + H+ + 1,2-diisoheptadecanoyl-sn-glycerol 3-phosphate | cytosol | 2.3.1.51 | IMCC26256_RS05515 and IMCC26256_RS02010 and IMCC26256_RS07930 and IMCC26256_RS03430 | -
rxn10220_c0: isoheptadecanoyl-phosphatidate cytidylyltransferase | CTP + 1,2-diisoheptadecanoyl-sn-glycerol 3-phosphate <-> PPi + H+ + CDP-1,2-diisoheptadecanoylglycerol | cytosol | 2.7.7.41 | IMCC26256_RS03940 | -
rxn10259_c0: isoheptadecanoyl-CDPdiacylglycerol:sn-glycerol-3-phosphate 3-phosphatidyltransferase | Glycerol-3-phosphate + CDP-1,2-diisoheptadecanoylglycerol <-> CMP + Diisoheptadecanoylphosphatidylglycerophosphate | cytosol | 2.7.8.5 | IMCC26256_RS05575 and IMCC26256_RS04105 | -
rxn10265_c0: isoheptadecanoyl-Phosphatidylglycerophosphate phosphohydrolase | H2O + Diisoheptadecanoylphosphatidylglycerophosphate -> Phosphate + H+ + Diisoheptadecanoylphosphatidylglycerol | cytosol | 3.1.3.27 | - | -
rxn10337_c0: isoheptadecanoyl-cardiolipin synthase | 2 Diisoheptadecanoylphosphatidylglycerol -> Glycerol + Isoheptadecanoylcardiolipin (B. subtilis) | cytosol | - | - | -
rxn10226_c0: isoheptadecanoyl-CDPdiacylglycerol-serine O-phosphatidyltransferase | L-Serine + CDP-1,2-diisoheptadecanoylglycerol -> CMP + 2 H+ + Diisoheptadecanoylphosphatidylserine | cytosol | 2.7.8.8 | - | -
rxn10232_c0: isoheptadecanoyl-phosphatidylserine decarboxylase | 2 H+ + Diisoheptadecanoylphosphatidylserine -> CO2 + Diisoheptadecanoylphosphatidylethanolamine | cytosol | 4.1.1.65 | - | -
rxn10309_c0: stearoyl-lipoteichoic acid synthesis (n=24), linked, N-acetylglucosamine substituted | 24 UDP-N-acetylglucosamine + Stearoyllipoteichoic acid (n=24), linked, unsubstituted <-> 24 UDP + Stearoyllipoteichoic acid (n=24), linked, N-acetyl-D-glucosamine | cytosol | 2.7.8.- | IMCC26256_RS10495 and IMCC26256_RS08335 | -
rxn05249_c0: FACOAL150(ISO) | ATP + CoA + fa3 -> PPi + AMP + fa3coa | cytosol | 6.2.1.3 | IMCC26256_RS02765 and IMCC26256_RS06645 and IMCC26256_RS06585 and IMCC26256_RS06595 and IMCC26256_RS09255 and IMCC26256_RS02520 and IMCC26256_RS09355 and IMCC26256_RS09120 and IMCC26256_RS10140 and IMCC26256_RS10985 and IMCC26256_RS06655 and IMCC26256_RS06815 and IMCC26256_RS02245 and IMCC26256_RS03740 and IMCC26256_RS06235 and IMCC26256_RS00865 and IMCC26256_RS00375 | -
rxn10208_c0: isopentadecanoyl-glycerol-3-phosphate O-acyltransferase | Glycerol-3-phosphate + fa3coa -> CoA + 1-isopentadecanoyl-sn-glycerol 3-phosphate | cytosol | 2.3.1.15 | IMCC26256_RS01545 and IMCC26256_RS03800 | -
rxn10217_c0: isopentadecanoyl-1-acylglycerol-3-phosphate O-acyltransferase | fa3coa + 1-isopentadecanoyl-sn-glycerol 3-phosphate -> CoA + H+ + 1,2-diisopentadecanoyl-sn-glycerol 3-phosphate | cytosol | 2.3.1.51 | IMCC26256_RS05515 and IMCC26256_RS02010 and IMCC26256_RS07930 and IMCC26256_RS03430 | -
rxn10223_c0: isopentadecanoyl-phosphatidate cytidylyltransferase | CTP + 1,2-diisopentadecanoyl-sn-glycerol 3-phosphate <-> PPi + H+ + CDP-1,2-diisopentadecanoylglycerol | cytosol | 2.7.7.41 | IMCC26256_RS03940 | -
rxn10262_c0: isopentadecanoyl-CDPdiacylglycerol:sn-glycerol-3-phosphate 3-phosphatidyltransferase | Glycerol-3-phosphate + CDP-1,2-diisopentadecanoylglycerol <-> CMP + Diisopentadecanoylphosphatidylglycerophosphate | cytosol | 2.7.8.5 | IMCC26256_RS05575 and IMCC26256_RS04105 | -
rxn01241_c0: Dihydrolipoamide:NAD+ oxidoreductase | NAD + Dihydrolipoamide <-> NADH + H+ + Lipoamide | cytosol | 1.8.1.4 | IMCC26256_RS09625 or IMCC26256_RS08190 | -
rxn10315_c0: isohexadecanoyl-lipoteichoic acid synthesis (n=24), linked, N-acetylglucosamine substituted | 24 UDP-N-acetylglucosamine + Isohexadecanoyllipoteichoic acid (n=24), linked, unsubstituted <-> 24 UDP + Isohexadecanoyllipoteichoic acid (n=24), linked, N-acetyl-D-glucosamine | cytosol | 2.7.8.- | IMCC26256_RS10495 and IMCC26256_RS08335 | -
rxn05414_c0: 6-methyl-3-oxo-heptanoyl-ACP:NADP+ oxidoreductase | NADPH + H+ + 6-methyl-3-oxo-heptanoyl-ACP <-> NADP + 6-methyl-3-hydroxy-heptanoyl-ACP | cytosol | 1.1.1.0 | IMCC26256_RS02655 and IMCC26256_RS06260 and IMCC26256_RS08275 and IMCC26256_RS06590 and IMCC26256_RS06735 and IMCC26256_RS07685 and IMCC26256_RS08635 and IMCC26256_RS09465 and IMCC26256_RS03260 and IMCC26256_RS04270 and IMCC26256_RS09160 and IMCC26256_RS08500 and IMCC26256_RS04395 and IMCC26256_RS00125 and IMCC26256_RS06575 | -
rxn10013_c0: acyl-CoA dehydrogenase (dodecanoyl-CoA) | NADH + H+ + (2E)-Dodecenoyl-CoA -> NAD + Lauroyl-CoA | cytosol | - | IMCC26256_RS06785 | -
rxn12933_c0: [Acyl-carrier-protein] acetyltransferase | Lauroyl-CoA + ACP -> CoA + Dodecanoyl-ACP | cytosol | - | - | -
rxn04133_c0: rxn04133 | H2O + 5-Hydroxyisourate -> CO2 + H+ + Allantoin | cytosol | - | - | -
rxn10308_c0: myristoyl-lipoteichoic acid synthesis (n=24), linked, N-acetylglucosamine substituted | 24 UDP-N-acetylglucosamine + Myristoyllipoteichoic acid (n=24), linked, unsubstituted <-> 24 UDP + Myristoyllipoteichoic acid (n=24), linked, N-acetyl-D-glucosamine | cytosol | 2.7.8.- | IMCC26256_RS10495 and IMCC26256_RS08335 | -
rxn01923_c0: 2-Methylpropanoyl-CoA:oxygen 2,3-oxidoreductase | O2 + 2 Isobutyryl-CoA -> 2 H2O + 2 Methacrylyl-CoA | cytosol | 1.3.99.2 | IMCC26256_RS01740 and IMCC26256_RS06110 and IMCC26256_RS07825 and IMCC26256_RS09670 and IMCC26256_RS06525 and IMCC26256_RS09105 and IMCC26256_RS03610 and IMCC26256_RS06520 and IMCC26256_RS03525 and IMCC26256_RS06755 and IMCC26256_RS05875 and IMCC26256_RS09110 and IMCC26256_RS02085 and IMCC26256_RS07315 | -
rxn05426_c0: 12-methyl-3-oxo-tridecanoyl-ACP:NADP+ oxidoreductase | NADPH + H+ + 12-methyl-3-oxo-tridecanoyl-ACP <-> NADP + 12-methyl-3-hydroxy-tridecanoyl-ACP | cytosol | 1.1.1.0 | IMCC26256_RS06260 and IMCC26256_RS08275 and IMCC26256_RS06590 and IMCC26256_RS06735 and IMCC26256_RS07685 and IMCC26256_RS08635 and IMCC26256_RS09465 and IMCC26256_RS04270 and IMCC26256_RS03260 and IMCC26256_RS09160 and IMCC26256_RS02655 and IMCC26256_RS08500 and IMCC26256_RS04395 and IMCC26256_RS00125 and IMCC26256_RS06575 | -
rxn10312_c0: isotetradecanoyl-lipoteichoic acid synthesis (n=24), linked, N-acetylglucosamine substituted | 24 UDP-N-acetylglucosamine + Isotetradecanoyllipoteichoic acid (n=24), linked, unsubstituted <-> 24 UDP + Isotetradecanoyllipoteichoic acid (n=24), linked, N-acetyl-D-glucosamine | cytosol | 2.7.8.- | IMCC26256_RS10495 and IMCC26256_RS08335 | -
rxn00125_c0: S-Adenosyl-L-methionine hydrolase | H+ + 5-Methylthioadenosine + L-Homoserine -> H2O + S-Adenosyl-L-methionine | cytosol | 3.3.1.2 | - | -
rxn12225_c0: 2-octaprenylphenol hydroxylase | O2 + 2 2-Octaprenylphenol -> 2 2-Octaprenyl-6-hydroxyphenol | cytosol | - | - | -
rxn12224_c0: 2-octaprenyl-6-methoxyphenol hydroxylase | O2 + 2-Octaprenyl-6-methoxyphenol -> H2O + 2-Octaprenyl-6-methoxy-1,4-benzoquinone | cytosol | - | - | -
rxn12239_c0: 4-hydroxy-benzyl-alcohol dehydrogenase | NAD + 4-Hydroxy-benzylalcohol -> NADH + H+ + p-Hydroxybenzaldehyde | cytosol | - | - | -
rxn10336_c0: stearoyl-cardiolipin synthase | 2 Phosphatidylglycerol dioctadecanoyl -> Glycerol + Stearoylcardiolipin (B. subtilis) | cytosol | - | - | -
rxn12008_c0: rxn12008 | Isopentenyldiphosphate + all-trans-Heptaprenyl diphosphate -> PPi + H+ + Farnesylfarnesylgeraniol | cytosol | 2.5.1.- | - | -
rxn00137_c0: Adenosine 3',5'-bisphosphate 3'-phosphohydrolase | H2O + Adenosine 3-5-bisphosphate -> Phosphate + AMP | cytosol | 3.1.3.7 | - | -
rxn05401_c0: 13-methyl-3-oxo-tetra-decanoyl-ACP:NADP+ oxidoreductase | NADPH + H+ + 13-methyl-3-oxo-tetra-decanoyl-ACP <-> NADP + 13-methyl-3-hydroxy-tetra-decanoyl-ACP | cytosol | 1.1.1.0 | IMCC26256_RS09160 and IMCC26256_RS08275 and IMCC26256_RS06260 and IMCC26256_RS06590 and IMCC26256_RS06735 and IMCC26256_RS07685 and IMCC26256_RS08635 and IMCC26256_RS09465 and IMCC26256_RS08500 and IMCC26256_RS04395 and IMCC26256_RS03260 and IMCC26256_RS02655 and IMCC26256_RS04270 and IMCC26256_RS00125 and IMCC26256_RS06575 | -
rxn05402_c0: 13-methyl-3-hydroxy-tetra-decanoyl-ACP hydro-lyase | 13-methyl-3-hydroxy-tetra-decanoyl-ACP -> H2O + 13-methyl-trans-tetra-dec-2-enoyl-ACP | cytosol | 4.2.1.0 | - | -
rxn05443_c0: 13-methyl-trans-tetra-dec-2-enoyl-ACP:NAD+ oxidoreductase (A-specific) | NADH + H+ + 13-methyl-trans-tetra-dec-2-enoyl-ACP -> NAD + 13-methyl-tetra-decanoyl-ACP | cytosol | 1.3.1.0 | - | -
rxn05404_c0: 13-methyl-tetra-decanoyl-ACP:malonyl-[acyl-carrier-protein] C-acyltransferase (decarboxylating) | Malonyl-acyl-carrierprotein- + 13-methyl-tetra-decanoyl-ACP -> CO2 + ACP + 15-methyl-3-oxo-hexa-decanoyl-ACP | cytosol | 2.3.1.0 | - | -
rxn05383_c0: 3-methylbutanoyl-CoA:[acyl-carrier-protein] transferase | Isovaleryl-CoA + ACP -> CoA + H+ + isovaleryl-ACP | cytosol | 2.3.1.0 | - | -
rxn05384_c0: 3-methylbutanoyl-ACP:malonyl-[acyl-carrier-protein] C-acyltransferase (decarboxylating) | Malonyl-acyl-carrierprotein- + isovaleryl-ACP -> CO2 + ACP + 5-methyl-3-oxo-hexanoyl-ACP | cytosol | 2.3.1.0 | - | -
rxn05457_c0: [Acyl-carrier-protein] acetyltransferase | Myristoyl-CoA + ACP -> CoA + Myristoyl-ACP | cytosol | - | - | -
rxn05358_c0: 2-methylbutanoyl-CoA:[acyl-carrier-protein] transferase | 2-Methylbutyryl-CoA + ACP -> CoA + H+ + 2-methylbutyryl-ACP | cytosol | 2.3.1.0 | - | -
rxn05359_c0: 4-methyl-3-oxo-hexanoyl-ACP:malonyl-[acyl-carrier-protein] C-acyltransferase (decarboxylating) | Malonyl-acyl-carrierprotein- + 2-methylbutyryl-ACP -> CO2 + ACP + 4-methyl-3-oxo-hexanoyl-ACP | cytosol | 2.3.1.0 | - | -
rxn05360_c0: 4-methyl-3-oxo-hexanoyl-ACP:NADP+ oxidoreductase | NADPH + H+ + 4-methyl-3-oxo-hexanoyl-ACP <-> NADP + 4-methyl-3-hydroxy-hexanoyl-ACP | cytosol | 1.1.1.0 | IMCC26256_RS09160 and IMCC26256_RS08275 and IMCC26256_RS06260 and IMCC26256_RS06590 and IMCC26256_RS06735 and IMCC26256_RS07685 and IMCC26256_RS08635 and IMCC26256_RS09465 and IMCC26256_RS08500 and IMCC26256_RS04395 and IMCC26256_RS03260 and IMCC26256_RS02655 and IMCC26256_RS04270 and IMCC26256_RS00125 and IMCC26256_RS06575 | -
rxn05361_c0: 4-methyl-3-hydroxy-hexanoyl-ACP hydro-lyase | 4-methyl-3-hydroxy-hexanoyl-ACP -> H2O + 4-methyl-trans-hex-2-enoyl-ACP | cytosol | 4.2.1.0 | - | -
rxn05433_c0: 4-methyl-trans-hex-2-enoyl-ACP:NAD+ oxidoreductase (A-specific) | NADH + H+ + 4-methyl-trans-hex-2-enoyl-ACP -> NAD + 4-methyl-hexanoyl-ACP | cytosol | 1.3.1.0 | - | -
rxn05363_c0: 4-methyl-hexanoyl-ACP:malonyl-[acyl-carrier-protein] C-acyltransferase (decarboxylating) | Malonyl-acyl-carrierprotein- + 4-methyl-hexanoyl-ACP -> CO2 + ACP + 6-methyl-3-oxo-octanoyl-ACP | cytosol | 2.3.1.0 | - | -
rxn05364_c0: 6-methyl-3-oxo-octanoyl-ACP:NADP+ oxidoreductase | NADPH + H+ + 6-methyl-3-oxo-octanoyl-ACP <-> NADP + 6-methyl-3-hydroxy-octanoyl-ACP | cytosol | 1.1.1.0 | IMCC26256_RS06260 and IMCC26256_RS08275 and IMCC26256_RS06590 and IMCC26256_RS06735 and IMCC26256_RS07685 and IMCC26256_RS08635 and IMCC26256_RS09465 and IMCC26256_RS04270 and IMCC26256_RS03260 and IMCC26256_RS09160 and IMCC26256_RS02655 and IMCC26256_RS08500 and IMCC26256_RS04395 and IMCC26256_RS00125 and IMCC26256_RS06575 | -
rxn05365_c0: 6-methyl-3-hydroxy-octanoyl-ACP hydro-lyase | 6-methyl-3-hydroxy-octanoyl-ACP -> H2O + 6-methyl-trans-oct-2-enoyl-ACP | cytosol | 4.2.1.0 | - | -
rxn05434_c0: 6-methyl-trans-oct-2-enoyl-ACP:NAD+ oxidoreductase (A-specific) | NADH + H+ + 6-methyl-trans-oct-2-enoyl-ACP -> NAD + 6-methyl-octanoyl-ACP | cytosol | 1.3.1.0 | - | -
rxn05367_c0: 6-methyl-octanoyl-ACP:malonyl-[acyl-carrier-protein] C-acyltransferase (decarboxylating) | Malonyl-acyl-carrierprotein- + 6-methyl-octanoyl-ACP -> CO2 + ACP + 8-methyl-3-oxo-decanoyl-ACP | cytosol | 2.3.1.0 | - | -
rxn05368_c0: 8-methyl-3-oxo-decanoyl-ACP:NADP+ oxidoreductase | NADPH + H+ + 8-methyl-3-oxo-decanoyl-ACP <-> NADP + 8-methyl-3-hydroxy-decanoyl-ACP | cytosol | 1.1.1.0 | IMCC26256_RS02655 and IMCC26256_RS06260 and IMCC26256_RS08275 and IMCC26256_RS06590 and IMCC26256_RS06735 and IMCC26256_RS07685 and IMCC26256_RS08635 and IMCC26256_RS09465 and IMCC26256_RS04270 and IMCC26256_RS03260 and IMCC26256_RS09160 and IMCC26256_RS04395 and IMCC26256_RS08500 and IMCC26256_RS00125 and IMCC26256_RS06575 | -
rxn05369_c0: 8-methyl-3-hydroxy-decanoyl-ACP hydro-lyase | 8-methyl-3-hydroxy-decanoyl-ACP -> H2O + 8-methyl-trans-dec-2-enoyl-ACP | cytosol | 4.2.1.0 | - | -
rxn05435_c0: 8-methyl-trans-dec-2-enoyl-ACP:NAD+ oxidoreductase (A-specific) | NADH + H+ + 8-methyl-trans-dec-2-enoyl-ACP -> NAD + 8-methyl-decanoyl-ACP | cytosol | 1.3.1.0 | - | -
rxn05371_c0: 8-methyl-decanoyl-ACP:malonyl-[acyl-carrier-protein] C-acyltransferase (decarboxylating) | Malonyl-acyl-carrierprotein- + 8-methyl-decanoyl-ACP -> CO2 + ACP + 10-methyl-3-oxo-dodecanoyl-ACP | cytosol | 2.3.1.0 | - | -
rxn05372_c0: 10-methyl-3-oxo-dodecanoyl-ACP:NADP+ oxidoreductase | NADPH + H+ + 10-methyl-3-oxo-dodecanoyl-ACP <-> NADP + 10-methyl-3-hydroxy-dodecanoyl-ACP | cytosol | 1.1.1.0 | IMCC26256_RS09160 and IMCC26256_RS08275 and IMCC26256_RS06260 and IMCC26256_RS06590 and IMCC26256_RS06735 and IMCC26256_RS07685 and IMCC26256_RS08635 and IMCC26256_RS09465 and IMCC26256_RS04395 and IMCC26256_RS08500 and IMCC26256_RS04270 and IMCC26256_RS02655 and IMCC26256_RS03260 and IMCC26256_RS00125 and IMCC26256_RS06575 | -
rxn05373_c0: 10-methyl-3-hydroxy-dodecanoyl-ACP hydro-lyase | 10-methyl-3-hydroxy-dodecanoyl-ACP -> H2O + 10-methyl-trans-dodec-2-enoyl-ACP | cytosol | 4.2.1.0 | - | -
rxn05436_c0: 10-methyl-trans-dodec-2-enoyl-ACP:NAD+ oxidoreductase (A-specific) | NADH + H+ + 10-methyl-trans-dodec-2-enoyl-ACP -> NAD + 10-methyl-dodecanoyl-ACP | cytosol | 1.3.1.0 | - | -
rxn05375_c0: 10-methyl-dodecanoyl-ACP:malonyl-[acyl-carrier-protein] C-acyltransferase (decarboxylating) | Malonyl-acyl-carrierprotein- + 10-methyl-dodecanoyl-ACP -> CO2 + ACP + 12-methyl-3-oxo-tetra-decanoyl-ACP | cytosol | 2.3.1.0 | - | -
rxn05376_c0: 12-methyl-3-oxo-tetra-decanoyl-ACP:NADP+ oxidoreductase | NADPH + H+ + 12-methyl-3-oxo-tetra-decanoyl-ACP <-> NADP + 12-methyl-3-hydroxy-tetra-decanoyl-ACP | cytosol | 1.1.1.0 | IMCC26256_RS09160 and IMCC26256_RS08275 and IMCC26256_RS06260 and IMCC26256_RS06590 and IMCC26256_RS06735 and IMCC26256_RS07685 and IMCC26256_RS08635 and IMCC26256_RS09465 and IMCC26256_RS08500 and IMCC26256_RS04395 and IMCC26256_RS03260 and IMCC26256_RS02655 and IMCC26256_RS04270 and IMCC26256_RS00125 and IMCC26256_RS06575 | -
rxn05377_c0: 12-methyl-3-hydroxy-tetra-decanoyl-ACP hydro-lyase | 12-methyl-3-hydroxy-tetra-decanoyl-ACP -> H2O + 12-methyl-trans-tetra-dec-2-enoyl-ACP | cytosol | 4.2.1.0 | - | -
rxn05437_c0: 12-methyl-trans-tetra-dec-2-enoyl-ACP:NAD+ oxidoreductase (A-specific) | NADH + H+ + 12-methyl-trans-tetra-dec-2-enoyl-ACP -> NAD + 12-methyl-tetra-decanoyl-ACP | cytosol | 1.3.1.0 | - | -
rxn05379_c0: 12-methyl-tetra-decanoyl-ACP:malonyl-[acyl-carrier-protein] C-acyltransferase (decarboxylating) | Malonyl-acyl-carrierprotein- + 12-methyl-tetra-decanoyl-ACP -> CO2 + ACP + 14-methyl-3-oxo-hexa-decanoyl-ACP | cytosol | 2.3.1.0 | - | -
rxn05380_c0: 14-methyl-3-oxo-hexa-decanoyl-ACP:NADP+ oxidoreductase | NADPH + H+ + 14-methyl-3-oxo-hexa-decanoyl-ACP <-> NADP + 14-methyl-3-hydroxy-hexa-decanoyl-ACP | cytosol | 1.1.1.0 | IMCC26256_RS02655 and IMCC26256_RS06260 and IMCC26256_RS08275 and IMCC26256_RS06590 and IMCC26256_RS06735 and IMCC26256_RS07685 and IMCC26256_RS08635 and IMCC26256_RS09465 and IMCC26256_RS04270 and IMCC26256_RS03260 and IMCC26256_RS09160 and IMCC26256_RS04395 and IMCC26256_RS08500 and IMCC26256_RS00125 and IMCC26256_RS06575 | -
rxn05381_c0: 14-methyl-3-hydroxy-hexa-decanoyl-ACP hydro-lyase | 14-methyl-3-hydroxy-hexa-decanoyl-ACP -> H2O + 14-methyl-trans-hexa-dec-2-enoyl-ACP | cytosol | 4.2.1.0 | - | -
rxn05438_c0: 14-methyl-trans-hexa-dec-2-enoyl-ACP:NAD+ oxidoreductase (A-specific) | NADH + H+ + 14-methyl-trans-hexa-dec-2-enoyl-ACP -> NAD + 14-methyl-hexa-decanoyl-ACP | cytosol | 1.3.1.0 | - | -
rxn05452_c0: 14-methyl-hexa-decanoyl-ACP:[acyl-carrier-protein] transferase | CoA + 2 H+ + 14-methyl-hexa-decanoyl-ACP -> fa12coa + ACP | cytosol | 2.3.1.0 | - | -
rxn05385_c0: 5-methyl-3-oxo-hexanoyl-ACP:NADP+ oxidoreductase | NADPH + H+ + 5-methyl-3-oxo-hexanoyl-ACP <-> NADP + 5-methyl-3-hydroxy-hexanoyl-ACP | cytosol | 1.1.1.0 | IMCC26256_RS09160 and IMCC26256_RS08275 and IMCC26256_RS06260 and IMCC26256_RS06590 and IMCC26256_RS06735 and IMCC26256_RS07685 and IMCC26256_RS08635 and IMCC26256_RS09465 and IMCC26256_RS08500 and IMCC26256_RS04395 and IMCC26256_RS04270 and IMCC26256_RS02655 and IMCC26256_RS03260 and IMCC26256_RS00125 and IMCC26256_RS06575 | -
rxn05386_c0: 5-methyl-3-hydroxy-hexanoyl-ACP hydro-lyase | 5-methyl-3-hydroxy-hexanoyl-ACP -> H2O + 5-methyl-trans-hex-2-enoyl-ACP | cytosol | 4.2.1.0 | - | -
rxn05439_c0: 5-methyl-trans-hex-2-enoyl-ACP:NAD+ oxidoreductase (A-specific) | NADH + H+ + 5-methyl-trans-hex-2-enoyl-ACP -> NAD + 5-methyl-hexanoyl-ACP | cytosol | 1.3.1.0 | - | -
rxn05388_c0: 5-methyl-hexanoyl-ACP:malonyl-[acyl-carrier-protein] C-acyltransferase (decarboxylating) | Malonyl-acyl-carrierprotein- + 5-methyl-hexanoyl-ACP -> CO2 + ACP + 7-methyl-3-oxo-octanoyl-ACP | cytosol | 2.3.1.0 | - | -
rxn05389_c0: 7-methyl-3-oxo-octanoyl-ACP:NADP+ oxidoreductase | NADPH + H+ + 7-methyl-3-oxo-octanoyl-ACP <-> NADP + 7-methyl-3-hydroxy-octanoyl-ACP | cytosol | 1.1.1.0 | IMCC26256_RS09160 and IMCC26256_RS08275 and IMCC26256_RS06260 and IMCC26256_RS06590 and IMCC26256_RS06735 and IMCC26256_RS07685 and IMCC26256_RS08635 and IMCC26256_RS09465 and IMCC26256_RS08500 and IMCC26256_RS04395 and IMCC26256_RS03260 and IMCC26256_RS02655 and IMCC26256_RS04270 and IMCC26256_RS00125 and IMCC26256_RS06575 | -
rxn05390_c0: 7-methyl-3-hydroxy-octanoyl-ACP hydro-lyase | 7-methyl-3-hydroxy-octanoyl-ACP -> H2O + 7-methyl-trans-oct-2-enoyl-ACP | cytosol | 4.2.1.0 | - | -
rxn05440_c0: 7-methyl-trans-oct-2-enoyl-ACP:NAD+ oxidoreductase (A-specific) | NADH + H+ + 7-methyl-trans-oct-2-enoyl-ACP -> NAD + 7-methyl-octanoyl-ACP | cytosol | 1.3.1.0 | - | -
rxn05392_c0: 7-methyl-octanoyl-ACP:malonyl-[acyl-carrier-protein] C-acyltransferase (decarboxylating) | Malonyl-acyl-carrierprotein- + 7-methyl-octanoyl-ACP -> CO2 + ACP + 9-methyl-3-oxo-decanoyl-ACP | cytosol | 2.3.1.0 | - | -
rxn05393_c0: 9-methyl-3-oxo-decanoyl-ACP:NADP+ oxidoreductase | NADPH + H+ + 9-methyl-3-oxo-decanoyl-ACP <-> NADP + 9-methyl-3-hydroxy-decanoyl-ACP | cytosol | 1.1.1.0 | IMCC26256_RS09160 and IMCC26256_RS08275 and IMCC26256_RS06260 and IMCC26256_RS06590 and IMCC26256_RS06735 and IMCC26256_RS07685 and IMCC26256_RS08635 and IMCC26256_RS09465 and IMCC26256_RS08500 and IMCC26256_RS04395 and IMCC26256_RS04270 and IMCC26256_RS02655 and IMCC26256_RS03260 and IMCC26256_RS00125 and IMCC26256_RS06575 | -
rxn05394_c0: 9-methyl-3-hydroxy-decanoyl-ACP hydro-lyase | 9-methyl-3-hydroxy-decanoyl-ACP -> H2O + 9-methyl-trans-dec-2-enoyl-ACP | cytosol | 4.2.1.0 | - | -
rxn05441_c0: 9-methyl-trans-dec-2-enoyl-ACP:NAD+ oxidoreductase (A-specific) | NADH + H+ + 9-methyl-trans-dec-2-enoyl-ACP -> NAD + 9-methyl-decanoyl-ACP | cytosol | 1.3.1.0 | - | -
rxn05396_c0: 9-methyl-decanoyl-ACP:malonyl-[acyl-carrier-protein] C-acyltransferase (decarboxylating) | Malonyl-acyl-carrierprotein- + 9-methyl-decanoyl-ACP -> CO2 + ACP + 11-methyl-3-oxo-dodecanoyl-ACP | cytosol | 2.3.1.0 | - | -
rxn05397_c0: 11-methyl-3-oxo-dodecanoyl-ACP:NADP+ oxidoreductase | NADPH + H+ + 11-methyl-3-oxo-dodecanoyl-ACP <-> NADP + 11-methyl-3-hydroxy-dodecanoyl-ACP | cytosol | 1.1.1.0 | IMCC26256_RS02655 and IMCC26256_RS06260 and IMCC26256_RS08275 and IMCC26256_RS06590 and IMCC26256_RS06735 and IMCC26256_RS07685 and IMCC26256_RS08635 and IMCC26256_RS09465 and IMCC26256_RS03260 and IMCC26256_RS04270 and IMCC26256_RS09160 and IMCC26256_RS08500 and IMCC26256_RS04395 and IMCC26256_RS00125 and IMCC26256_RS06575 | -
rxn05398_c0: 11-methyl-3-hydroxy-dodecanoyl-ACP hydro-lyase | 11-methyl-3-hydroxy-dodecanoyl-ACP -> H2O + 11-methyl-trans-dodec-2-enoyl-ACP | cytosol | 4.2.1.0 | - | -
rxn05442_c0: 11-methyl-trans-dodec-2-enoyl-ACP:NAD+ oxidoreductase (A-specific) | NADH + H+ + 11-methyl-trans-dodec-2-enoyl-ACP -> NAD + 11-methyl-dodecanoyl-ACP | cytosol | 1.3.1.0 | - | -
rxn05400_c0: 11-methyl-dodecanoyl-ACP:malonyl-[acyl-carrier-protein] C-acyltransferase (decarboxylating) | Malonyl-acyl-carrierprotein- + 11-methyl-dodecanoyl-ACP -> CO2 + ACP + 13-methyl-3-oxo-tetra-decanoyl-ACP | cytosol | 2.3.1.0 | - | -
rxn05405_c0: 15-methyl-3-oxo-hexa-decanoyl-ACP:NADP+ oxidoreductase | NADPH + H+ + 15-methyl-3-oxo-hexa-decanoyl-ACP <-> NADP + 15-methyl-3-hydroxy-hexa-decanoyl-ACP | cytosol | 1.1.1.0 | IMCC26256_RS06260 and IMCC26256_RS08275 and IMCC26256_RS06590 and IMCC26256_RS06735 and IMCC26256_RS07685 and IMCC26256_RS08635 and IMCC26256_RS09465 and IMCC26256_RS04270 and IMCC26256_RS03260 and IMCC26256_RS09160 and IMCC26256_RS02655 and IMCC26256_RS08500 and IMCC26256_RS04395 and IMCC26256_RS00125 and IMCC26256_RS06575 | -
rxn05406_c0: 15-methyl-3-hydroxy-hexa-decanoyl-ACP hydro-lyase | 15-methyl-3-hydroxy-hexa-decanoyl-ACP -> H2O + 15-methyl-trans-hexa-dec-2-enoyl-ACP | cytosol | 4.2.1.0 | - | -
rxn05444_c0: 15-methyl-trans-hexa-dec-2-enoyl-ACP:NAD+ oxidoreductase (A-specific) | NADH + H+ + 15-methyl-trans-hexa-dec-2-enoyl-ACP -> NAD + 15-methyl-hexa-decanoyl-ACP | cytosol | 1.3.1.0 | - | -
rxn05454_c0: 15-methyl-hexa-decanoyl-ACP:[acyl-carrier-protein] transferase | CoA + 2 H+ + 15-methyl-hexa-decanoyl-ACP -> fa11coa + ACP | cytosol | 2.3.1.0 | - | -
rxn07438_c0: peptide-methionine:thioredoxin-disulfide S-oxidoreductase | H2O + trdox + Peptide-L-methionine <-> trdrd + Peptide-L-methionine (R)-S-oxide | cytosol | 1.8.4.12 | IMCC26256_RS09200 | -
rxn09296_c0: hydrogen peroxide reductase (thioredoxin) | H2O2 + trdrd -> 2 H2O + trdox | cytosol | 1.11.1.- | IMCC26256_RS02035 and IMCC26256_RS11580 | -
rxn02185_c0: 2-Acetolactate pyruvate-lyase (carboxylating) | TPP + ALCTT <-> Pyruvate + 2-Hydroxyethyl-ThPP | cytosol | 2.2.1.6 | IMCC26256_RS09400 and IMCC26256_RS09405 | -
rxn03194_c0: (S)-2-Aceto-2-hydroxybutanoate pyruvate-lyase (carboxylating) | 2-Oxobutyrate + 2-Hydroxyethyl-ThPP <-> TPP + 2-Aceto-2-hydroxybutanoate | cytosol | 2.2.1.6 | IMCC26256_RS09400 and IMCC26256_RS09405 | -